One carbon pool by folate - Alosa sapidissima (American shad)
KEGG pathway asad00670
Organism: Alosa sapidissima (American shad) (Eukaryotes > Animals > Fishes > other Teleostei)
Derived from the reference map by orthology, which does not show that the pathway is active here.
Class: Metabolism > Metabolism of cofactors and vitamins

[C1-unit interconversion, eukaryotes (module M00141, complete in this genome)]
Step 1: Tetrahydrofolate <=> 5,10-Methylenetetrahydrofolate. 5,10-Methylenetetrahydrofolate + Glycine + H2O <=> Tetrahydrofolate + L-Serine (R00945, EC 2.1.2.1). Catalysed by glycine hydroxymethyltransferase: shmt1 (121704614), shmt2 (121706822).
Step 2: 5,10-Methylenetetrahydrofolate <=> 5,10-Methenyltetrahydrofolate. 5,10-Methylenetetrahydrofolate + NADP+ <=> 5,10-Methenyltetrahydrofolate + NADPH (R01220, EC 1.5.1.5). Catalysed by methylenetetrahydrofolate dehydrogenase (NADP+) / methenyltetrahydrofolate cyclohydrolase / formyltetrahydrofolate synthetase: mthfd1b (121693736), mthfd1a (121711124). Alternatively: 5,10-Methylenetetrahydrofolate + NAD+ <=> 5,10-Methenyltetrahydrofolate + NADH (R01218, EC 1.5.1.15). Catalysed by methylenetetrahydrofolate dehydrogenase(NAD+) / 5,10-methenyltetrahydrofolate cyclohydrolase: mthfd2l (121716041), mthfd2 (121716163).
Step 3: 5,10-Methenyltetrahydrofolate <=> 10-Formyltetrahydrofolate. 5,10-Methenyltetrahydrofolate + H2O <=> 10-Formyltetrahydrofolate + H+ (R01655, EC 3.5.4.9). Catalysed by methylenetetrahydrofolate dehydrogenase (NADP+) / methenyltetrahydrofolate cyclohydrolase / formyltetrahydrofolate synthetase: mthfd1b, mthfd1a; methylenetetrahydrofolate dehydrogenase(NAD+) / 5,10-methenyltetrahydrofolate cyclohydrolase: mthfd2l, mthfd2.
Step 4: 10-Formyltetrahydrofolate <=> Tetrahydrofolate. Tetrahydrofolate + Formate + ATP <=> ADP + Orthophosphate + 10-Formyltetrahydrofolate (R00943, EC 6.3.4.3). Catalysed by methylenetetrahydrofolate dehydrogenase (NADP+) / methenyltetrahydrofolate cyclohydrolase / formyltetrahydrofolate synthetase: mthfd1b, mthfd1a; monofunctional C1-tetrahydrofolate synthase, mitochondrial: mthfd1l (121711209).

[Methionine degradation (module M00035, complete in this genome)]
Step 1: L-Methionine => S-Adenosyl-L-methionine. Orthophosphate + Diphosphate + S-Adenosyl-L-methionine <=> ATP + L-Methionine + H2O (R00177, EC 2.5.1.6). Catalysed by S-adenosylmethionine synthetase: mat2al (121679996), mat1a (121685875), mat2aa (121690403), 121699876, mat2b (121710104), mat2ab (121715262).
Step 2: S-Adenosyl-L-methionine => S-Adenosyl-L-homocysteine. S-Adenosyl-L-methionine + DNA cytosine <=> S-Adenosyl-L-homocysteine + 5-Methylcytosine in DNA (R04858, EC 2.1.1.37). Catalysed by DNA (cytosine-5)-methyltransferase 1: dnmt1 (121705397); DNA (cytosine-5)-methyltransferase 3: dnmt3ab (121692957), 121711260.
Step 3: S-Adenosyl-L-homocysteine => L-Homocysteine. S-Adenosyl-L-homocysteine + H2O <=> Adenosine + L-Homocysteine (R00192, EC 3.13.2.1). Catalysed by adenosylhomocysteinase: ahcy (121707417), ahcyl2b (121709257), ahcyl1 (121712775), 121723978.
Step 4: L-Serine + L-Homocysteine => L-Cystathionine. L-Serine + L-Homocysteine <=> L-Cystathionine + H2O (R01290, EC 4.2.1.22). Catalysed by cystathionine beta-synthase: 121696249, cbsa (121698294).

[Betaine biosynthesis, choline => betaine (module M00555, complete in this genome)]
Step 1: Choline => Betaine aldehyde. Choline + Acceptor <=> Betaine aldehyde + Reduced acceptor (R01025, EC 1.1.99.1). Catalysed by choline dehydrogenase: chdh (121713058).
Step 2: Betaine aldehyde => Betaine. Betaine aldehyde + NAD+ + H2O <=> Betaine + NADH + 2 H+ (R02565, EC 1.2.1.8). Catalysed by aldehyde dehydrogenase family 7 member A1: aldh7a1 (121680037). Alternatively: Betaine aldehyde + NADP+ + H2O <=> Betaine + NADPH + 2 H+ (R02566, EC 1.2.1.8). Catalysed by aldehyde dehydrogenase family 7 member A1: aldh7a1.

[Betaine metabolism, animals, betaine => glycine (module M00974, complete in this genome)]
Step 1: Betaine => N,N-Dimethylglycine. Betaine + L-Homocysteine <=> N,N-Dimethylglycine + L-Methionine (R02821, EC 2.1.1.5). Catalysed by betaine-homocysteine S-methyltransferase: bhmt (121679640), 121715062, 121715066, 121716102.
Step 2: N,N-Dimethylglycine => Sarcosine. N,N-Dimethylglycine + Tetrahydrofolate + Electron-transferring flavoprotein <=> Sarcosine + 5,10-Methylenetetrahydrofolate + Reduced electron-transferring flavoprotein (R01565, EC 1.5.8.4). Catalysed by dimethylglycine dehydrogenase: dmgdh (121679635).
Step 3: Sarcosine => Glycine. Sarcosine + Tetrahydrofolate + Electron-transferring flavoprotein <=> Glycine + 5,10-Methylenetetrahydrofolate + Reduced electron-transferring flavoprotein (R00611, EC 1.5.8.3). Catalysed by sarcosine dehydrogenase: sardh (121680226).

[Further reactions]
* L-Cystathionine => L-Cysteine. L-Cystathionine + H2O <=> L-Cysteine + Ammonia + 2-Oxobutanoate (R01001, EC 4.4.1.1). Catalysed by cystathionine gamma-lyase: 121678245.
* 5-Methyltetrahydrofolate <=> Tetrahydrofolate. 5-Methyltetrahydrofolate + L-Homocysteine <=> Tetrahydrofolate + L-Methionine (R00946, EC 2.1.1.13). Catalysed by 5-methyltetrahydrofolate--homocysteine methyltransferase: mtr (121699987).
* Tetrahydrofolate <=> 5,10-Methylenetetrahydrofolate. [Protein]-S8-aminomethyldihydrolipoyllysine + Tetrahydrofolate <=> Dihydrolipoylprotein + 5,10-Methylenetetrahydrofolate + Ammonia (R04125, EC 2.1.2.10). Catalysed by glycine cleavage system T protein (aminomethyltransferase): amt (121713868).
* 5,10-Methylenetetrahydrofolate => 5-Methyltetrahydrofolate. 5-Methyltetrahydrofolate + NADP+ <=> 5,10-Methylenetetrahydrofolate + NADPH + H+ (R01224, EC 1.5.1.53). Catalysed by methylenetetrahydrofolate reductase (NADPH): mthfr (121712965).
* 5,10-Methylenetetrahydrofolate <=> Dihydrofolate. dUMP + 5,10-Methylenetetrahydrofolate <=> Dihydrofolate + dTMP (R02101, EC 2.1.1.45). Catalysed by thymidylate synthase: tyms (121688535).
* Dihydrofolate <=> Tetrahydrofolate. Tetrahydrofolate + NAD+ <=> Dihydrofolate + NADH + H+ (R00936, EC 1.5.1.3). Catalysed by dihydrofolate reductase: dhfr (121715920), zgc:153031 (121724620).
* Dihydrofolate <=> Tetrahydrofolate. Tetrahydrofolate + NADP+ <=> Dihydrofolate + NADPH + H+ (R00939, EC 1.5.1.3). Catalysed by dihydrofolate reductase: dhfr, zgc:153031.
* 5,10-Methenyltetrahydrofolate => Folinic acid. Folinic acid <=> 5,10-Methenyltetrahydrofolate + H2O (R02300, EC 2.1.2.10). Catalysed by glycine cleavage system T protein (aminomethyltransferase): amt.
* Folinic acid => 5,10-Methenyltetrahydrofolate. ATP + Folinic acid + H+ <=> ADP + Orthophosphate + 5,10-Methenyltetrahydrofolate (R02301, EC 6.3.3.2). Catalysed by 5-formyltetrahydrofolate cyclo-ligase: mthfs (121681394).
* 5,10-Methenyltetrahydrofolate <=> 5-Formiminotetrahydrofolate. 5-Formiminotetrahydrofolate + H+ <=> 5,10-Methenyltetrahydrofolate + Ammonia (R02302, EC 4.3.1.4). Catalysed by glutamate formiminotransferase / formiminotetrahydrofolate cyclodeaminase: ftcd (121698941).
* 5-Formiminotetrahydrofolate <=> Tetrahydrofolate. 5-Formiminotetrahydrofolate + L-Glutamate <=> Tetrahydrofolate + N-Formimino-L-glutamate (R02287, EC 2.1.2.5). Catalysed by glutamate formiminotransferase / formiminotetrahydrofolate cyclodeaminase: ftcd.
* 5,10-Methenyltetrahydrofolate => Tetrahydrofolate. 5'-Phosphoribosylglycinamide + 5,10-Methenyltetrahydrofolate + H2O <=> 5'-Phosphoribosyl-N-formylglycinamide + Tetrahydrofolate (R04326, EC 2.1.2.2). Catalysed by phosphoribosylamine--glycine ligase / phosphoribosylglycinamide formyltransferase / phosphoribosylformylglycinamidine cyclo-ligase: gart (121697294).
* Folinic acid => Tetrahydrofolate. Folinic acid + L-Glutamate <=> Tetrahydrofolate + N-Formyl-L-glutamate (R03189, EC 2.1.2.5). Catalysed by glutamate formiminotransferase / formiminotetrahydrofolate cyclodeaminase: ftcd.
* 10-Formyltetrahydrofolate => Tetrahydrofolate. 10-Formyltetrahydrofolate + NADP+ + H2O <=> Tetrahydrofolate + CO2 + NADPH + H+ (R00941, EC 1.5.1.6). Catalysed by formyltetrahydrofolate dehydrogenase: aldh1l2 (121697102), 121706876.
* 10-Formyltetrahydrofolate <=> Tetrahydrofolate. 10-Formyltetrahydrofolate + 5'-Phosphoribosylglycinamide <=> Tetrahydrofolate + 5'-Phosphoribosyl-N-formylglycinamide (R04325, EC 2.1.2.2). Catalysed by phosphoribosylamine--glycine ligase / phosphoribosylglycinamide formyltransferase / phosphoribosylformylglycinamidine cyclo-ligase: gart.
* 10-Formyltetrahydrofolate <=> Tetrahydrofolate. 10-Formyltetrahydrofolate + 1-(5'-Phosphoribosyl)-5-amino-4-imidazolecarboxamide <=> Tetrahydrofolate + 1-(5'-Phosphoribosyl)-5-formamido-4-imidazolecarboxamide (R04560, EC 2.1.2.3). Catalysed by phosphoribosylaminoimidazolecarboxamide formyltransferase / IMP cyclohydrolase: atic (121699057).
* Glycine + S-Adenosyl-L-methionine => Sarcosine + S-Adenosyl-L-homocysteine. S-Adenosyl-L-methionine + Glycine <=> S-Adenosyl-L-homocysteine + Sarcosine (R00367, EC 2.1.1.20). Catalysed by glycine N-methyltransferase: gnmt (121693414).
* L-Homocysteine => L-Methionine. S-Methyl-L-methionine + L-Homocysteine <=> 2 L-Methionine (R11063, EC 2.1.1.10). Catalysed by homocysteine S-methyltransferase: zgc:172121 (121724853).
* Folate => Tetrahydrofolate. Tetrahydrofolate + 2 NAD+ <=> Folate + 2 NADH + 2 H+ (R00937, EC 1.5.1.3). Catalysed by dihydrofolate reductase: dhfr, zgc:153031.
* Folate => Tetrahydrofolate. Tetrahydrofolate + 2 NADP+ <=> Folate + 2 NADPH + 2 H+ (R00940, EC 1.5.1.3). Catalysed by dihydrofolate reductase: dhfr, zgc:153031.
* Folate <=> Dihydrofolate. Dihydrofolate + NAD+ <=> Folate + NADH + H+ (R02235, EC 1.5.1.3). Catalysed by dihydrofolate reductase: dhfr, zgc:153031.
* Folate <=> Dihydrofolate. Dihydrofolate + NADP+ <=> Folate + NADPH + H+ (R02236, EC 1.5.1.3). Catalysed by dihydrofolate reductase: dhfr, zgc:153031.

[Other genes on the map]
* gldc (121715545): (RefSeq) glycine dehydrogenase (decarboxylating), mitochondrial [K00281; EC 1.4.4.2]
* 121697577: dihydrolipoyl dehydrogenase, mitochondrial-like [K00382; EC 1.8.1.4]
* dldh (121723917): (RefSeq) dihydrolipoyl dehydrogenase, mitochondrial [K00382; EC 1.8.1.4]
* gcshb (121682253): glycine cleavage system H protein [K02437]
* gcsha (121723315): glycine cleavage system H protein [K02437]

[Modules complete in this genome]
* Methionine degradation (M00035)
* C1-unit interconversion, eukaryotes (M00141)
* Cysteine biosynthesis, homocysteine + serine => cysteine (M00338)
* Betaine biosynthesis, choline => betaine (M00555)
* Glycine cleavage system (M00621)
* Betaine metabolism, animals, betaine => glycine (M00974)
